# Biotin metabolism - Marinobacter salinus
KEGG pathway msq00780
Organism: Marinobacter salinus (Prokaryotes > Bacteria > other Gammaproteobacteria > Marinobacter)
The steps and any description are KEGG's general ones. This genome's genes are matched to them by orthology.
Class: Metabolism > Metabolism of cofactors and vitamins

Biotin (vitamin H or vitamin B7) is the essential cofactor of biotin-dependent carboxylases, such as pyruvate carboxylase and acetyl-CoA carboxylase. Mammals cannot synthesize biotin, while in bacteria, fungi, and plants it is synthesized from pimelate thioester through different pathways. In E. coli and many organisms, pimelate thioester is derived from malonyl-ACP. The pathway starts with the methylation to malonyl-ACP methyl ester, followed by the fatty acid chain elongation cycle to form pimeloyl-ACP methyl ester, which is then demethylated to form pimeloyl-ACP. Pimeloyl-ACP is converted to biotin through the final four steps in the biotin bicyclic ring assembly, which are conserved among biotin-producing organisms. In B. subtilis, biotin is derived from pimeloyl-ACP formed by oxidative cleavage of long-chain acyl-ACPs. Some bacteria synthesize biotin from pimeloyl-CoA derived from pimelate. Biotin is covalently attached to biotin-dependent carboxylase by biotin protein ligase, also known as holocarboxylase synthase in mammals, to form an active holocarboxylase. After degradation of the biotinylated carboxylase into biocytin, it is further degraded by biotinidase to release free biotin, which is recycled in holocarboxylase synthesis. Biotin is catabolized by beta-oxidation of the valeric acid side chain or oxidation of sulfur in the heterocyclic ring.

Biotin biosynthesis, pimeloyl-ACP/CoA => biotin (module M00123, complete in this genome):
1) Pimeloyl-[acyl-carrier protein] => 8-Amino-7-oxononanoate. Pimeloyl-[acyl-carrier protein] + L-Alanine <=> 8-Amino-7-oxononanoate + Acyl-carrier protein + CO2 (R10124, EC 2.3.1.47). Catalysed by 8-amino-7-oxononanoate synthase: BKP64_02010.
2) New starting compound: Pimeloyl-CoA => 8-Amino-7-oxononanoate. Pimeloyl-CoA + L-Alanine <=> 8-Amino-7-oxononanoate + CoA + CO2 (R03210, EC 2.3.1.47). Catalysed by 8-amino-7-oxononanoate synthase: BKP64_02010.
3) 8-Amino-7-oxononanoate => 7,8-Diaminononanoate. S-Adenosyl-L-methionine + 8-Amino-7-oxononanoate <=> S-Adenosyl-4-methylthio-2-oxobutanoate + 7,8-Diaminononanoate (R03231, EC 2.6.1.62). Catalysed by adenosylmethionine---8-amino-7-oxononanoate aminotransferase: BKP64_00225.
4) 7,8-Diaminononanoate => Dethiobiotin. ATP + 7,8-Diaminononanoate + CO2 <=> ADP + Orthophosphate + Dethiobiotin (R03182, EC 6.3.3.3). Catalysed by dethiobiotin synthetase: BKP64_02020.
5) Dethiobiotin => Biotin. Dethiobiotin + Sulfur donor + 2 S-Adenosyl-L-methionine + 2 e- + 2 H+ <=> Biotin + 2 L-Methionine + 2 5'-Deoxyadenosine (R01078, EC 2.8.1.6). Catalysed by biotin synthase: BKP64_02005.

Pimeloyl-ACP biosynthesis, BioC-BioH pathway, malonyl-ACP => pimeloyl-ACP (module M00572, partly present):
1) Malonyl-[acyl-carrier protein] => Malonyl-[acp] methyl ester. S-Adenosyl-L-methionine + Malonyl-[acyl-carrier protein] <=> S-Adenosyl-L-homocysteine + Malonyl-[acp] methyl ester (R09543, EC 2.1.1.197). Catalysed by malonyl-CoA O-methyltransferase: BKP64_02015.
2) Malonyl-[acp] methyl ester => 3-Ketoglutaryl-[acp] methyl ester. Malonyl-[acp] methyl ester + Malonyl-[acyl-carrier protein] <=> 3-Ketoglutaryl-[acp] methyl ester + CO2 + Acyl-carrier protein (R10115, EC 2.3.1.179, 2.3.1.41). Catalysed by 3-oxoacyl-[acyl-carrier-protein] synthase I: BKP64_18835, BKP64_11160; 3-oxoacyl-[acyl-carrier-protein] synthase II: BKP64_03375.
3) 3-Ketoglutaryl-[acp] methyl ester => 3-Hydroxyglutaryl-[acp] methyl ester. 3-Ketoglutaryl-[acp] methyl ester + NADPH + H+ <=> 3-Hydroxyglutaryl-[acp] methyl ester + NADP+ (R10116, EC 1.1.1.100). Catalysed by 3-oxoacyl-[acyl-carrier protein] reductase: BKP64_02695, fabG (BKP64_03365).
4) 3-Hydroxyglutaryl-[acp] methyl ester => Enoylglutaryl-[acp] methyl ester. 3-Hydroxyglutaryl-[acp] methyl ester <=> Enoylglutaryl-[acp] methyl ester + H2O (R10117, EC 4.2.1.59). Catalysed by 3-hydroxyacyl-[acyl-carrier-protein] dehydratase: BKP64_08535.
5) Enoylglutaryl-[acp] methyl ester => Glutaryl-[acp] methyl ester. Enoylglutaryl-[acp] methyl ester + NADPH + H+ <=> Glutaryl-[acp] methyl ester + NADP+ (R10118, EC 1.3.1.10). Catalysed by enoyl-[acyl-carrier protein] reductase I: BKP64_05085.
6) Glutaryl-[acp] methyl ester => 3-Ketopimeloyl-[acp] methyl ester. Glutaryl-[acp] methyl ester + Malonyl-[acyl-carrier protein] <=> 3-Ketopimeloyl-[acp] methyl ester + CO2 + Acyl-carrier protein (R10119, EC 2.3.1.179, 2.3.1.41). Catalysed by 3-oxoacyl-[acyl-carrier-protein] synthase I: BKP64_18835, BKP64_11160; 3-oxoacyl-[acyl-carrier-protein] synthase II: BKP64_03375.
7) 3-Ketopimeloyl-[acp] methyl ester => 3-Hydroxypimeloyl-[acp] methyl ester. 3-Ketopimeloyl-[acp] methyl ester + NADPH + H+ <=> 3-Hydroxypimeloyl-[acp] methyl ester + NADP+ (R10120, EC 1.1.1.100). Catalysed by 3-oxoacyl-[acyl-carrier protein] reductase: BKP64_02695, fabG.
8) 3-Hydroxypimeloyl-[acp] methyl ester => Enoylpimeloyl-[acp] methyl ester. 3-Hydroxypimeloyl-[acp] methyl ester <=> Enoylpimeloyl-[acp] methyl ester + H2O (R10121, EC 4.2.1.59). Catalysed by 3-hydroxyacyl-[acyl-carrier-protein] dehydratase: BKP64_08535.
9) Enoylpimeloyl-[acp] methyl ester => Pimeloyl-[acyl-carrier protein] methyl ester. Enoylpimeloyl-[acp] methyl ester + NADPH + H+ <=> Pimeloyl-[acyl-carrier protein] methyl ester + NADP+ (R10122, EC 1.3.1.10). Catalysed by enoyl-[acyl-carrier protein] reductase I: BKP64_05085.
10) Pimeloyl-[acyl-carrier protein] methyl ester => Pimeloyl-[acyl-carrier protein]. Reaction R09725. No gene is listed for this step.

Further reactions:
- 8-Amino-7-(carboxyamino)nonanoate => Dethiobiotin. 8-Amino-7-(carboxyamino)nonanoate + ATP <=> Dethiobiotin + ADP + Orthophosphate (R12934, EC 6.3.3.3). Catalysed by dethiobiotin synthetase: BKP64_02020.
- Biotin => Biotinyl-5'-AMP. ATP + Biotin <=> Diphosphate + Biotinyl-5'-AMP (R01074, EC 6.3.4.15). Catalysed by BirA family transcriptional regulator, biotin operon repressor / biotin---[acetyl-CoA-carboxylase] ligase: BKP64_12555, BKP64_13420.
- Biotinyl-5'-AMP => Holo-[carboxylase]. Biotinyl-5'-AMP + Apo-[carboxylase] <=> AMP + Holo-[carboxylase] (R05145, EC 6.3.4.15). Catalysed by BirA family transcriptional regulator, biotin operon repressor / biotin---[acetyl-CoA-carboxylase] ligase: BKP64_12555, BKP64_13420.

Modules complete in this genome:
- Biotin biosynthesis, pimeloyl-ACP/CoA => biotin (M00123)
